RNA processing > RNA surveillance > exosome complex > EXO9 core complex > component RRP40
Physcomitrium patens, MapMan bin assignment (PLAZA 5.0)

Identifier: 16.4.1.1.1
Parent bin: RNA processing > RNA surveillance > exosome complex > EXO9 core complex

Genes assigned to this bin (1):
- LOC112286417 (uncharacterized LOC112286417)
